Ascorbate and aldarate metabolism in Haemonchus contortus
Subsystem of L4mf_union_c (haecon-GEM), a genome-scale metabolic model of Haemonchus contortus. It holds 3 reactions and 3 genes.

1. MAR06394, EC 1.8.5.-
   dehydroascorbic acid + dihydrolipoate → ascorbate + lipoic acid  (cytosol)

2. MAR08619
   ascorbate + 2 H+ + 2 O2- → dehydroascorbic acid + 2 H2O2  (cytosol)

3. MAR06396
   dehydroascorbic acid + H+ + NADPH → ascorbate + NADP+  (cytosol)
   Genes: V3C99_002135 or V3C99_005586 or V3C99_005591

Genes: V3C99_002135, V3C99_005586, V3C99_005591